Chlorella Ohadii GEM (fayazsoleymani/c_ohadii_GEM): 3-phosphoinositide biosynthesis
Organism: Chlorella ohadii
3 reactions and 4 genes.

reaction | equation | compartment | EC | gene rule | PMID
1-PHOSPHATIDYLINOSITOL-3-KINASE-RXN: phosphatidylinositol 3-kinase | ATP + L-1-phosphatidyl-inositols → CPD-177 + H+ + ADP | cytoplasm | 2.7.1.137 | KAI7840291.1 | -
1-PHOSPHATIDYLINOSITOL-KINASE-RXN: phosphatidylinositol 4-kinase;phosphatidylinositol 4 kinase | ATP + L-1-phosphatidyl-inositols → H+ + ADP + CPD-1108 | cytoplasm | 2.7.1.67 | KAI7838188.1 and KAI7843883.1 | -
2.7.8.11-RXN: CDP-diacylglycerol:myo-inositol phosphatidyltransferase;phosphatidylinositol synthase | CDPDIACYLGLYCEROL + myo-inositol → L-1-phosphatidyl-inositols + H+ + CMP | endoplasmicReticulum | 2.7.8.11 | KAI7835388.1 | -

Genes: KAI7840291.1, KAI7838188.1, KAI7843883.1, KAI7835388.1